Transport, periplasmatic in Sphingosinicella microcystinivorans DSM 19791
Subsystem of AGORA2 Sphingosinicella microcystinivorans DSM 19791, a genome-scale metabolic model of Sphingosinicella microcystinivorans DSM 19791, version 2.01. It holds 197 reactions.

reaction | equation | compartment | EC | gene rule | PMID
15DAPtex: 1,5-Diaminopentane diffusion extracellular to periplasm | 1,5-Diaminopentane [extracellular space] <-> 1,5-Diaminopentane [periplasm] | several | - | - | -
15DAPtpp: 1,5-Diaminopentane (cadaverine) export, periplasmatic | 1,5-Diaminopentane [cytosol] -> 1,5-Diaminopentane [periplasm] | several | - | - | -
26DAP_Mtex: meso-2,6-Diaminoheptanedioate diffusion extracellular to periplasm | meso-2,6-Diaminoheptanedioate [extracellular space] <-> meso-2,6-Diaminoheptanedioate [periplasm] | several | - | - | -
DAPabcpp: M-diaminopimelic acid ABC transport, periplasmatic | meso-2,6-Diaminoheptanedioate [periplasm] + ATP [cytosol] + H2O [cytosol] -> meso-2,6-Diaminoheptanedioate [cytosol] + ADP [cytosol] + H+ [cytosol] + phosphate [cytosol] | several | - | - | -
2HYOXPLACtex: 2-Hydroxyphenylacetate diffusion extracellular to periplasm | 2-Hydroxyphenylacetate [extracellular space] <-> 2-Hydroxyphenylacetate [periplasm] | several | - | - | -
2HYOXPLACt2rpp: 2-Hydroxyphenylacetate transport in via proton symport reversible, periplasmatic | 2-Hydroxyphenylacetate [periplasm] + H+ [periplasm] <-> 2-Hydroxyphenylacetate [cytosol] + H+ [cytosol] | several | - | - | -
ACGAMtex: N-acetyl-D-glucosamine diffusion extracellular to periplasm | N-acetyl-D-glucosamine [extracellular space] <-> N-acetyl-D-glucosamine [periplasm] | several | - | - | -
ACGAptspp: N-Acetyl-D-glucosamine transport via PEP:Pyr PTS, periplasmatic | N-acetyl-D-glucosamine [periplasm] + Phosphoenolpyruvate [cytosol] -> N-acetyl-D-glucosamine 6-phosphate(2-) [cytosol] + Pyruvate [cytosol] | several | - | - | -
ACtex: acetate diffusion extracellular to periplasm | Acetate [extracellular space] <-> Acetate [periplasm] | several | - | - | -
ACtrpp: acetate transporter, periplasmatic | Acetate [periplasm] <-> Acetate [cytosol] | several | - | - | -
ADNtex: Adenosine diffusion extracellular to periplasm | Adenosine [extracellular space] <-> Adenosine [periplasm] | several | - | - | -
ADNCNT3tcpp: Adenosine Transport Cnt3, periplasmatic | Adenosine [periplasm] + H+ [periplasm] <-> Adenosine [cytosol] + H+ [cytosol] | several | - | - | -
ADOCBLtex: Adenosylcobalamin diffusion extracellular to periplasm | Adenosylcobalamin [extracellular space] <-> Adenosylcobalamin [periplasm] | several | - | - | -
ADOCBLabcpp: Adenosylcobalamin transport via ABC system, periplasmatic | Adenosylcobalamin [periplasm] + ATP [cytosol] + H2O [cytosol] -> Adenosylcobalamin [cytosol] + ADP [cytosol] + H+ [cytosol] + phosphate [cytosol] | several | - | - | -
AKGtex: 2-Oxoglutarate diffusion extracellular to periplasm | 2-Oxoglutarate [extracellular space] <-> 2-Oxoglutarate [periplasm] | several | - | - | -
AKGt2rpp: 2-oxoglutarate reversible transport via symport, periplasmatic | 2-Oxoglutarate [periplasm] + H+ [periplasm] <-> 2-Oxoglutarate [cytosol] + H+ [cytosol] | several | - | - | -
ALAASPtex: L-alanyl-L-aspartate diffusion extracellular to periplasm | L-alanyl-L-aspartate [extracellular space] <-> L-alanyl-L-aspartate [periplasm] | several | - | - | -
ALAASPabcpp: L-alanyl-L-aspartate transport via ABC system, periplasmatic | L-alanyl-L-aspartate [periplasm] + ATP [cytosol] + H2O [cytosol] -> ADP [cytosol] + L-alanyl-L-aspartate [cytosol] + H+ [cytosol] + phosphate [cytosol] | several | - | - | -
ALAGLNtex: L-alanyl-L-glutamine diffusion extracellular to periplasm | L-alanyl-L-glutamine [extracellular space] <-> L-alanyl-L-glutamine [periplasm] | several | - | - | -
ALAGLNabcpp: L-alanyl-L-glutamine transport via ABC system, periplasmatic | L-alanyl-L-glutamine [periplasm] + ATP [cytosol] + H2O [cytosol] -> ADP [cytosol] + L-alanyl-L-glutamine [cytosol] + H+ [cytosol] + phosphate [cytosol] | several | - | - | -
ALAGLUtex: L-alanyl-L-glutamate diffusion extracellular to periplasm | L-alanyl-L-glutamate [extracellular space] <-> L-alanyl-L-glutamate [periplasm] | several | - | - | -
ALAGLUabcpp: L-alanyl-L-glutamate transport via ABC system, periplasmatic | L-alanyl-L-glutamate [periplasm] + ATP [cytosol] + H2O [cytosol] -> ADP [cytosol] + L-alanyl-L-glutamate [cytosol] + H+ [cytosol] + phosphate [cytosol] | several | - | - | -
ALAGLYtex: L-alanylglycine diffusion extracellular to periplasm | L-alanylglycine [extracellular space] <-> L-alanylglycine [periplasm] | several | - | - | -
ALAGLYabcpp: L-alanylglycine transport via ABC system, periplasmatic | L-alanylglycine [periplasm] + ATP [cytosol] + H2O [cytosol] -> ADP [cytosol] + L-alanylglycine [cytosol] + H+ [cytosol] + phosphate [cytosol] | several | - | - | -
ALAHIStex: L-alanyl-L-histidine diffusion extracellular to periplasm | L-alanyl-L-histidine [extracellular space] <-> L-alanyl-L-histidine [periplasm] | several | - | - | -
ALAHISabcpp: L-alanyl-L-histidine transport via ABC system, periplasmatic | L-alanyl-L-histidine [periplasm] + ATP [cytosol] + H2O [cytosol] -> ADP [cytosol] + L-alanyl-L-histidine [cytosol] + H+ [cytosol] + phosphate [cytosol] | several | - | - | -
ALALEUtex: L-alanyl-L-leucine diffusion extracellular to periplasm | L-alanyl-L-leucine [extracellular space] <-> L-alanyl-L-leucine [periplasm] | several | - | - | -
ALALEUabcpp: L-alanyl-L-leucine transport via ABC system, periplasmatic | L-alanyl-L-leucine [periplasm] + ATP [cytosol] + H2O [cytosol] -> ADP [cytosol] + L-alanyl-L-leucine [cytosol] + H+ [cytosol] + phosphate [cytosol] | several | - | - | -
ALATHRtex: L-alanyl-L-threonine diffusion extracellular to periplasm | L-alanyl-L-threonine [extracellular space] <-> L-alanyl-L-threonine [periplasm] | several | - | - | -
ALATHRabcpp: L-alanyl-L-threonine transport via ABC system, periplasmatic | L-alanyl-L-threonine [periplasm] + ATP [cytosol] + H2O [cytosol] -> ADP [cytosol] + L-alanyl-L-threonine [cytosol] + H+ [cytosol] + phosphate [cytosol] | several | - | - | -
ALA_Ltex: L-alanine diffusion extracellular to periplasm | L-alanine [extracellular space] <-> L-alanine [periplasm] | several | - | - | -
ALAt2rpp: L-Alanine Reversible Transport via Proton Symport, periplasmatic | L-alanine [periplasm] + H+ [periplasm] <-> L-alanine [cytosol] + H+ [cytosol] | several | - | - | -
ARAB_Dtex: D-Arabinose diffusion extracellular to periplasm | D-Arabinose [extracellular space] <-> D-Arabinose [periplasm] | several | - | - | -
ARABDt2pp: D-Arabinose transport via proton symport, periplasmatic | D-Arabinose [periplasm] + H+ [periplasm] <-> D-Arabinose [cytosol] + H+ [cytosol] | several | - | - | -
ARBTtex: Arbutin diffusion extracellular to periplasm | Arbutin [extracellular space] <-> Arbutin [periplasm] | several | - | - | -
ARBTptspp: arbutin transport via PEP:Pyr PTS, periplasmatic | Arbutin [periplasm] + Phosphoenolpyruvate [cytosol] -> Arbutin 6-phosphate [cytosol] + Pyruvate [cytosol] | several | - | - | -
ARG_Ltex: L-arginine diffusion extracellular to periplasm | L-arginine [extracellular space] <-> L-arginine [periplasm] | several | - | - | -
ARGt2rpp: L-arganine reversible transport via proton symport, periplasmatic | L-arginine [periplasm] + H+ [periplasm] <-> L-arginine [cytosol] + H+ [cytosol] | several | - | - | -
ASP_Ltex: L-aspartate diffusion extracellular to periplasm | L-aspartate [extracellular space] <-> L-aspartate [periplasm] | several | - | - | -
ASPt2rpp: L-aspartate reversible transport via proton symport, periplasmatic | L-aspartate [periplasm] + H+ [periplasm] <-> L-aspartate [cytosol] + H+ [cytosol] | several | - | - | -
CA2tex: calcium(2+) diffusion extracellular to periplasm | calcium(2+) [extracellular space] <-> calcium(2+) [periplasm] | several | 3.6.3.8 | - | -
CAt4ipp: Calcium transport via proton antiport, irreversible, periplasmatic | calcium(2+) [periplasm] + H+ [cytosol] -> calcium(2+) [cytosol] + H+ [periplasm] | several | - | - | -
CBL1tex: Cob(I)alamin diffusion extracellular to periplasm | Cob(I)alamin [extracellular space] <-> Cob(I)alamin [periplasm] | several | - | - | -
CBL1abcpp: Cob(1)alamin transport via ABC system, periplasmatic | ATP [cytosol] + Cob(I)alamin [periplasm] + H2O [cytosol] -> ADP [cytosol] + Cob(I)alamin [cytosol] + H+ [cytosol] + phosphate [cytosol] | several | 3.6.3.33 | - | -
CBL2tex: Cob(II)alamin diffusion extracellular to periplasm | Cob(II)alamin [extracellular space] <-> Cob(II)alamin [periplasm] | several | - | - | -
CBL2abcpp: Cob(II)alamin transport via ABC system, periplasmatic | ATP [cytosol] + Cob(II)alamin [periplasm] + H2O [cytosol] -> ADP [cytosol] + Cob(II)alamin [cytosol] + H+ [cytosol] + phosphate [cytosol] | several | - | - | -
CD2abc1pp: cadmium transport out via ABC system, periplasmatic | ATP [cytosol] + Cadmium [cytosol] + H2O [cytosol] -> ADP [cytosol] + Cadmium [periplasm] + H+ [cytosol] + phosphate [cytosol] | several | - | - | -
CD2t6rpp: cadmium transport out via antiport, reversible, periplasmatic | Cadmium [cytosol] + H+ [periplasm] + potassium [periplasm] <-> Cadmium [periplasm] + H+ [cytosol] + potassium [cytosol] | several | - | - | -
CD2tex: Cadmium diffusion extracellular to periplasm | Cadmium [extracellular space] <-> Cadmium [periplasm] | several | - | - | -
Kt1rpp: potassium transport via uniport reversible (facilitated diffusion), periplasmatic | potassium [periplasm] <-> potassium [cytosol] | several | - | - | -
ZN2t4pp: ZN2t4, periplasmatic | H+ [periplasm] + potassium [periplasm] + Zinc [cytosol] <-> H+ [cytosol] + potassium [cytosol] + Zinc [periplasm] | several | - | - | -
ZN2tex: Zinc diffusion extracellular to periplasm | Zinc [extracellular space] <-> Zinc [periplasm] | several | - | - | -
CGLYtex: L-cysteinylglycine diffusion extracellular to periplasm | L-cysteinylglycine [extracellular space] <-> L-cysteinylglycine [periplasm] | several | - | - | -
CGLYabcpp: L-cysteinylglycine transport via ABC system, periplasmatic | ATP [cytosol] + L-cysteinylglycine [periplasm] + H2O [cytosol] -> ADP [cytosol] + L-cysteinylglycine [cytosol] + H+ [cytosol] + phosphate [cytosol] | several | - | - | -
CLtex: Chloride diffusion extracellular to periplasm | Chloride [extracellular space] <-> Chloride [periplasm] | several | - | - | -
r2137pp: Major Facilitator(MFS) TCDB:2.A.1.14.6, periplasmatic | Chloride [periplasm] <-> Chloride [cytosol] | several | - | - | -
CO2tex: carbon dioxide diffusion extracellular to periplasm | CO2 [extracellular space] <-> CO2 [periplasm] | several | - | - | -
CO2tpp: CO2 Transporter via Diffusion, periplasmatic | CO2 [periplasm] <-> CO2 [cytosol] | several | - | - | -
COBALT2tex: Co2+ diffusion extracellular to periplasm | Co2+ [extracellular space] <-> Co2+ [periplasm] | several | - | - | -
COBALTt5pp: cobalt transport in/out via permease (no H+), periplasmatic | Co2+ [cytosol] <-> Co2+ [periplasm] | several | - | - | -
CU2tex: Cu2+ diffusion extracellular to periplasm | Cu2+ [extracellular space] <-> Cu2+ [periplasm] | several | - | - | -
Cuabcpp: Copper transport via ABC system, periplasmatic | ATP [cytosol] + Cu2+ [periplasm] + H2O [cytosol] -> ADP [cytosol] + Cu2+ [cytosol] + H+ [cytosol] + phosphate [cytosol] | several | - | - | -
Cut1pp: Copper export via ATPase, periplasmatic | ATP [cytosol] + Cu2+ [cytosol] + H2O [cytosol] -> ADP [cytosol] + Cu2+ [periplasm] + H+ [cytosol] + phosphate [cytosol] | several | - | - | -
FE2tex: Fe2+ diffusion extracellular to periplasm | Fe2+ [extracellular space] <-> Fe2+ [periplasm] | several | - | - | -
FE2abcpp: iron (II) transport via ABC system, periplasmatic | ATP [cytosol] + Fe2+ [periplasm] + H2O [cytosol] -> ADP [cytosol] + Fe2+ [cytosol] + H+ [cytosol] + phosphate [cytosol] | several | - | - | -
FE3tex: Fe3+ diffusion extracellular to periplasm | Fe3+ [extracellular space] <-> Fe3+ [periplasm] | several | - | - | -
FE3abcpp: iron (III) transport via ABC system, periplasmatic | ATP [cytosol] + Fe3+ [periplasm] + H2O [cytosol] -> ADP [cytosol] + Fe3+ [cytosol] + H+ [cytosol] + phosphate [cytosol] | several | 3.6.3.30 | - | -
FRUtex: D-Fructose diffusion extracellular to periplasm | D-Fructose [extracellular space] <-> D-Fructose [periplasm] | several | - | - | -
FRUptspp: D-fructose transport via PEP:Pyr PTS, periplasmatic | D-Fructose [periplasm] + Phosphoenolpyruvate [cytosol] -> D-Fructose 1-phosphate [cytosol] + Pyruvate [cytosol] | several | - | - | -
FUMtex: Fumarate diffusion extracellular to periplasm | Fumarate [extracellular space] <-> Fumarate [periplasm] | several | - | - | -
FUMt2rpp: fumarate reversible transport via symport, periplasmatic | Fumarate [periplasm] + H+ [periplasm] <-> Fumarate [cytosol] + H+ [cytosol] | several | - | - | -
GALTtex: galactitol diffusion extracellular to periplasm | galactitol [extracellular space] <-> galactitol [periplasm] | several | - | - | -
GALTptspp: Galactitol transport via PEP:Pyr PTS, periplasmatic | galactitol [periplasm] + Phosphoenolpyruvate [cytosol] -> Galactitol 1-phosphate [cytosol] + Pyruvate [cytosol] | several | - | - | -
GAMtex: D-Glucosamine diffusion extracellular to periplasm | D-Glucosamine [extracellular space] <-> D-Glucosamine [periplasm] | several | - | - | -
GAMptspp: D-glucosamine transport via PEP:Pyr PTS, periplasmatic | D-Glucosamine [periplasm] + Phosphoenolpyruvate [cytosol] -> D-Glucosamine 6-phosphate [cytosol] + Pyruvate [cytosol] | several | - | - | -
GCALDtex: glycolaldehyde diffusion extracellular to periplasm | glycolaldehyde [extracellular space] <-> glycolaldehyde [periplasm] | several | - | - | -
GCALDtpp: Glycoaldehydye reversible transport, periplasmatic | glycolaldehyde [periplasm] <-> glycolaldehyde [cytosol] | several | - | - | -
GLC_Dtex: D-glucose diffusion extracellular to periplasm | D-glucose [extracellular space] <-> D-glucose [periplasm] | several | - | - | -
GLCptspp: D-glucose transport via PEP:Pyr PTS, periplasmatic | D-glucose [periplasm] + Phosphoenolpyruvate [cytosol] -> D-Glucose 6-phosphate [cytosol] + Pyruvate [cytosol] | several | - | - | -
GLU_Ltex: L-glutamate diffusion extracellular to periplasm | L-glutamate [extracellular space] <-> L-glutamate [periplasm] | several | - | - | -
GLUt2rpp: L-glutamate transport via proton symport, reversible, periplasmatic | L-glutamate [periplasm] + H+ [periplasm] <-> L-glutamate [cytosol] + H+ [cytosol] | several | - | - | -
r1144pp: Major Facilitator (Mfs) Tcdb:2.A.18.6.3, periplasmatic | L-glutamate [periplasm] + Sodium [periplasm] -> L-glutamate [cytosol] + Sodium [cytosol] | several | - | - | -
GLYASNtex: Glycyl-L-asparagine diffusion extracellular to periplasm | Glycyl-L-asparagine [extracellular space] <-> Glycyl-L-asparagine [periplasm] | several | - | - | -
GLYASNabcpp: Glycyl-L-asparagine transport via ABC system, periplasmatic | ATP [cytosol] + Glycyl-L-asparagine [periplasm] + H2O [cytosol] -> ADP [cytosol] + Glycyl-L-asparagine [cytosol] + H+ [cytosol] + phosphate [cytosol] | several | - | - | -
GLYASPtex: Glycyl-L-aspartate diffusion extracellular to periplasm | Glycyl-L-aspartate [extracellular space] <-> Glycyl-L-aspartate [periplasm] | several | - | - | -
GLYASPabcpp: Glycyl-L-aspartate transport via ABC system, periplasmatic | ATP [cytosol] + Glycyl-L-aspartate [periplasm] + H2O [cytosol] -> ADP [cytosol] + Glycyl-L-aspartate [cytosol] + H+ [cytosol] + phosphate [cytosol] | several | - | - | -
GLYCYStex: Gly-Cys diffusion extracellular to periplasm | Gly-Cys [extracellular space] <-> Gly-Cys [periplasm] | several | - | - | -
GLYCYSabcpp: Gly-Cys ABC transporter, periplasmatic | ATP [cytosol] + Gly-Cys [periplasm] + H2O [cytosol] -> ADP [cytosol] + Gly-Cys [cytosol] + H+ [cytosol] + phosphate [cytosol] | several | - | - | -
GLYGLNtex: Glycyl-L-glutamine diffusion extracellular to periplasm | Glycyl-L-glutamine [extracellular space] <-> Glycyl-L-glutamine [periplasm] | several | - | - | -
GLYGLNabcpp: Glycyl-L-glutamine transport via ABC system, periplasmatic | ATP [cytosol] + Glycyl-L-glutamine [periplasm] + H2O [cytosol] -> ADP [cytosol] + Glycyl-L-glutamine [cytosol] + H+ [cytosol] + phosphate [cytosol] | several | - | - | -
GLYGLUtex: Glycyl-L-glutamate diffusion extracellular to periplasm | Glycyl-L-glutamate [extracellular space] <-> Glycyl-L-glutamate [periplasm] | several | - | - | -
GLYGLUabcpp: Glycyl-L-glutamate transport via ABC system, periplasmatic | ATP [cytosol] + Glycyl-L-glutamate [periplasm] + H2O [cytosol] -> ADP [cytosol] + Glycyl-L-glutamate [cytosol] + H+ [cytosol] + phosphate [cytosol] | several | - | - | -
GLYLEUtex: Glycylleucine diffusion extracellular to periplasm | Glycylleucine [extracellular space] <-> Glycylleucine [periplasm] | several | - | - | -
GLYLEUPEPT1tcpp: Transport of Glycylleucine by the Apical Pept1 Amino Acid Transporters, periplasmatic | Glycylleucine [periplasm] + H+ [periplasm] -> Glycylleucine [cytosol] + H+ [cytosol] | several | - | - | -
GLYMETtex: Glycyl-L-methionine diffusion extracellular to periplasm | Glycyl-L-methionine [extracellular space] <-> Glycyl-L-methionine [periplasm] | several | - | - | -
GLYMETabcpp: Glycyl-L-methionine transport via ABC system, periplasmatic | ATP [cytosol] + Glycyl-L-methionine [periplasm] + H2O [cytosol] -> ADP [cytosol] + Glycyl-L-methionine [cytosol] + H+ [cytosol] + phosphate [cytosol] | several | - | - | -
GLYPHEtex: Glycylphenylalanine diffusion extracellular to periplasm | Glycylphenylalanine [extracellular space] <-> Glycylphenylalanine [periplasm] | several | - | - | -
GLYPHEabcpp: Glycyl-L-phenylalanine transport via ABC system, periplasmatic | ATP [cytosol] + Glycylphenylalanine [periplasm] + H2O [cytosol] -> ADP [cytosol] + Glycylphenylalanine [cytosol] + H+ [cytosol] + phosphate [cytosol] | several | - | - | -
GLYPROtex: Glycylproline diffusion extracellular to periplasm | Glycylproline [extracellular space] <-> Glycylproline [periplasm] | several | - | - | -
GLYPROabcpp: Glycyl-L-proline transport via ABC system, periplasmatic | ATP [cytosol] + Glycylproline [periplasm] + H2O [cytosol] -> ADP [cytosol] + Glycylproline [cytosol] + H+ [cytosol] + phosphate [cytosol] | several | - | - | -
GLYTYRtex: Glycyl-L-tyrosine diffusion extracellular to periplasm | Glycyl-L-tyrosine [extracellular space] <-> Glycyl-L-tyrosine [periplasm] | several | - | - | -
GLYTYRabcpp: Glycyl-L-tyrosine transport via ABC system, periplasmatic | ATP [cytosol] + Glycyl-L-tyrosine [periplasm] + H2O [cytosol] -> ADP [cytosol] + Glycyl-L-tyrosine [cytosol] + H+ [cytosol] + phosphate [cytosol] | several | - | - | -
H2Otex: Water diffusion extracellular to periplasm | H2O [extracellular space] <-> H2O [periplasm] | several | - | - | -
H2Otpp: H2O Transport via Diffusion, periplasmatic | H2O [periplasm] <-> H2O [cytosol] | several | - | - | -
HG2abcpp: Mercury (Hg+2) ABC transporter, periplasmatic | ATP [cytosol] + H2O [cytosol] + Hg2+ [cytosol] -> ADP [cytosol] + H+ [cytosol] + Hg2+ [periplasm] + phosphate [cytosol] | several | - | - | -
HG2tex: Hg2+ diffusion extracellular to periplasm | Hg2+ [extracellular space] <-> Hg2+ [periplasm] | several | - | - | -
HIS_Ltex: L-histidine diffusion extracellular to periplasm | L-histidine [extracellular space] <-> L-histidine [periplasm] | several | - | - | -
HISt2rpp: L-histidine reversible transport via proton symport, periplasmatic | H+ [periplasm] + L-histidine [periplasm] <-> H+ [cytosol] + L-histidine [cytosol] | several | - | - | -
Htex: proton diffusion extracellular to periplasm | H+ [extracellular space] <-> H+ [periplasm] | several | - | - | -
ILE_Ltex: L-isoleucine diffusion extracellular to periplasm | L-isoleucine [extracellular space] <-> L-isoleucine [periplasm] | several | - | - | -
ILEt2rpp: L-isoleucine reversible transport via proton symport, periplasmatic | H+ [periplasm] + L-isoleucine [periplasm] <-> H+ [cytosol] + L-isoleucine [cytosol] | several | - | - | -
INDOLEtex: Indole diffusion extracellular to periplasm | Indole [extracellular space] <-> Indole [periplasm] | several | - | - | -
INDOLEt2rpp: Indole transport via proton symport, reversible, periplasmatic | H+ [periplasm] + Indole [periplasm] <-> H+ [cytosol] + Indole [cytosol] | several | - | - | -
Ktex: potassium diffusion extracellular to periplasm | potassium [extracellular space] <-> potassium [periplasm] | several | - | - | -
LEU_Ltex: L-leucine diffusion extracellular to periplasm | L-leucine [extracellular space] <-> L-leucine [periplasm] | several | - | - | -
LEUt2rpp: L-leucine reversible transport via proton symport, periplasmatic | H+ [periplasm] + L-leucine [periplasm] <-> H+ [cytosol] + L-leucine [cytosol] | several | - | - | -
LYS_Ltex: L-lysine diffusion extracellular to periplasm | L-lysine [extracellular space] <-> L-lysine [periplasm] | several | - | - | -
LYSt2rpp: L-lysine reversible transport via proton symport, periplasmatic | H+ [periplasm] + L-lysine [periplasm] <-> H+ [cytosol] + L-lysine [cytosol] | several | - | - | -
MALTtex: Maltose diffusion extracellular to periplasm | Maltose [extracellular space] <-> Maltose [periplasm] | several | - | - | -
MALTptspp: maltose transport via PEP:Pyr PTS, periplasmatic | Maltose [periplasm] + Phosphoenolpyruvate [cytosol] -> Maltose 6-phosphate [cytosol] + Pyruvate [cytosol] | several | - | - | -
MAL_Ltex: (S)-malate(2-) diffusion extracellular to periplasm | L-malate [extracellular space] <-> L-malate [periplasm] | several | - | - | -
MALt2rpp: L-malate reversible transport via proton symport, periplasmatic | H+ [periplasm] + L-malate [periplasm] <-> H+ [cytosol] + L-malate [cytosol] | several | - | - | -
MANtex: D-Mannose diffusion extracellular to periplasm | D-Mannose [extracellular space] <-> D-Mannose [periplasm] | several | - | - | -
MANptspp: D-mannose transport via PEP:Pyr PTS, periplasmatic | D-Mannose [periplasm] + Phosphoenolpyruvate [cytosol] -> D-Mannose 6-phosphate [cytosol] + Pyruvate [cytosol] | several | - | - | -
METALAtex: L-methionyl-L-alanine diffusion extracellular to periplasm | L-methionyl-L-alanine [extracellular space] <-> L-methionyl-L-alanine [periplasm] | several | - | - | -
METALAabcpp: L-methionyl-L-alanine transport via ABC system, periplasmatic | ATP [cytosol] + H2O [cytosol] + L-methionyl-L-alanine [periplasm] -> ADP [cytosol] + H+ [cytosol] + L-methionyl-L-alanine [cytosol] + phosphate [cytosol] | several | - | - | -
MG2tex: magnesium diffusion extracellular to periplasm | magnesium [extracellular space] <-> magnesium [periplasm] | several | - | - | -
MG2abcpp: magnesium transport via ABC system, periplasmatic | ATP [cytosol] + H2O [cytosol] + magnesium [periplasm] -> ADP [cytosol] + H+ [cytosol] + magnesium [cytosol] + phosphate [cytosol] | several | - | - | -
MN2tex: Mn2+ diffusion extracellular to periplasm | Mn2+ [extracellular space] <-> Mn2+ [periplasm] | several | - | - | -
MNt2pp: manganese transport in via proton symport, periplasmatic | H+ [periplasm] + Mn2+ [periplasm] -> H+ [cytosol] + Mn2+ [cytosol] | several | - | - | -
MNLtex: D-Mannitol diffusion extracellular to periplasm | D-Mannitol [extracellular space] <-> D-Mannitol [periplasm] | several | - | - | -
MNLptspp: mannitol transport via PEP:Pyr PTS, periplasmatic | D-Mannitol [periplasm] + Phosphoenolpyruvate [cytosol] -> D-Mannitol 1-phosphate [cytosol] + Pyruvate [cytosol] | several | - | - | -
MQN7tex: Menaquinone 7 diffusion extracellular to periplasm | Menaquinone 7 [extracellular space] <-> Menaquinone 7 [periplasm] | several | - | - | -
MK7tepp: Menaquinone secretion (menaquinone 7), periplasmatic | Menaquinone 7 [periplasm] -> Menaquinone 7 [cytosol] | several | - | - | -
NA1tex: Sodium diffusion extracellular to periplasm | Sodium [extracellular space] <-> Sodium [periplasm] | several | - | - | -
NAt3_1pp: Sodium Proton Antiporter (H:Na Is 1:1), periplasmatic | H+ [periplasm] + Sodium [cytosol] <-> H+ [cytosol] + Sodium [periplasm] | several | - | - | -
NH4tbpp: Transport of Ammonium ion, periplasmatic | Ammonium [periplasm] <-> Ammonium [cytosol] | several | - | - | -
NH4tex: Ammonium diffusion extracellular to periplasm | Ammonium [extracellular space] <-> Ammonium [periplasm] | several | - | - | -
NO2tex: Nitrite diffusion extracellular to periplasm | Nitrite [extracellular space] <-> Nitrite [periplasm] | several | - | - | -
NO2t2rpp: nitrite transport in via proton symport, reversible, periplasmatic | H+ [periplasm] + Nitrite [periplasm] <-> H+ [cytosol] + Nitrite [cytosol] | several | - | - | -
NO3tex: Nitrate diffusion extracellular to periplasm | Nitrate [extracellular space] <-> Nitrate [periplasm] | several | - | - | -
NO3t2pp: nitrate transport in via proton symport, periplasmatic | H+ [periplasm] + Nitrate [periplasm] -> H+ [cytosol] + Nitrate [cytosol] | several | - | - | -
O2t5ipp: O2 transport in via diffusion, periplasmatic | O2 [periplasm] -> O2 [cytosol] | several | - | - | -
O2tex: O2 diffusion extracellular to periplasm | O2 [extracellular space] <-> O2 [periplasm] | several | - | - | -
OCDCAtex: octadecanoate (n-C18:0) diffusion extracellular to periplasm | octadecanoate (n-C18:0) [extracellular space] <-> octadecanoate (n-C18:0) [periplasm] | several | - | - | -
OCDCAt2pp: Octadecanoate transport via proton symport, periplasmatic | H+ [periplasm] + octadecanoate (n-C18:0) [periplasm] -> H+ [cytosol] + octadecanoate (n-C18:0) [cytosol] | several | - | - | -
ORNtex: Ornithine diffusion extracellular to periplasm | Ornithine [extracellular space] <-> Ornithine [periplasm] | several | - | - | -
ORNt2rpp: orntithine reversible transport in via proton symport, periplasmatic | H+ [periplasm] + Ornithine [periplasm] <-> H+ [cytosol] + Ornithine [cytosol] | several | - | - | -
OXAtepp: Oxalate secretion by diffusion, periplasmatic | oxalate(2-) [cytosol] -> oxalate(2-) [periplasm] | several | - | - | -
OXAtex: oxalate(2-) diffusion extracellular to periplasm | oxalate(2-) [extracellular space] <-> oxalate(2-) [periplasm] | several | - | - | -
PBtex: Lead diffusion extracellular to periplasm | Lead [extracellular space] <-> Lead [periplasm] | several | - | - | -
PBtpp: Lead (Pb+2) ABC transporter, periplasmatic | ATP [cytosol] + H2O [cytosol] + Lead [cytosol] -> ADP [cytosol] + H+ [cytosol] + Lead [periplasm] + phosphate [cytosol] | several | - | - | -
PHEMEtex: Protoheme diffusion extracellular to periplasm | Protoheme [extracellular space] <-> Protoheme [periplasm] | several | - | - | -
HEMEtipp: Heme transport via ABC system, periplasmatic | ATP [cytosol] + H2O [cytosol] + Protoheme [periplasm] -> ADP [cytosol] + H+ [cytosol] + Protoheme [cytosol] + phosphate [cytosol] | several | - | - | -
PHE_Ltex: L-phenylalanine diffusion extracellular to periplasm | L-phenylalanine [extracellular space] <-> L-phenylalanine [periplasm] | several | - | - | -
PHEt2rpp: L-phenylalanine reversible transport via proton symport, periplasmatic | H+ [periplasm] + L-phenylalanine [periplasm] <-> H+ [cytosol] + L-phenylalanine [cytosol] | several | - | - | -
PHPYRtex: keto-phenylpyruvate diffusion extracellular to periplasm | keto-phenylpyruvate [extracellular space] <-> keto-phenylpyruvate [periplasm] | several | - | - | -
PHPYRt2rpp: Phenylpyruvate transport in via proton symport reversible, periplasmatic | H+ [periplasm] + keto-phenylpyruvate [periplasm] <-> H+ [cytosol] + keto-phenylpyruvate [cytosol] | several | - | - | -
PIabcpp: phosphate transport via ABC system, periplasmatic | ATP [cytosol] + H2O [cytosol] + phosphate [periplasm] -> ADP [cytosol] + H+ [cytosol] + 2 phosphate [cytosol] | several | - | - | -
PIt6bpp: Transport of Orthophosphate, periplasmatic | H+ [periplasm] + phosphate [periplasm] <-> H+ [cytosol] + phosphate [cytosol] | several | - | - | -
PItex: hydrogenphosphate diffusion extracellular to periplasm | phosphate [extracellular space] <-> phosphate [periplasm] | several | - | - | -
PNTO_Rtex: (R)-Pantothenate diffusion extracellular to periplasm | (R)-Pantothenate [extracellular space] <-> (R)-Pantothenate [periplasm] | several | - | - | -
PNTOabcpp: Pantothenate transport via ECF transporter, periplasmatic | ATP [cytosol] + H2O [cytosol] + (R)-Pantothenate [periplasm] -> ADP [cytosol] + H+ [cytosol] + phosphate [cytosol] + (R)-Pantothenate [cytosol] | several | - | - | -
PPAt2rpp: Propionate transport via proton symport reversible, periplasmatic | H+ [cytosol] + Propionate [cytosol] <-> H+ [periplasm] + Propionate [periplasm] | several | - | - | -
PPAtex: propionate diffusion extracellular to periplasm | Propionate [extracellular space] <-> Propionate [periplasm] | several | - | - | -
PPIt2epp: Diphosphate export via proton symport, periplasmatic | H+ [cytosol] + Diphosphate [cytosol] -> H+ [periplasm] + Diphosphate [periplasm] | several | - | - | -
PPItex: Diphosphate diffusion extracellular to periplasm | Diphosphate [extracellular space] <-> Diphosphate [periplasm] | several | - | - | -
PRO_Ltex: L-proline diffusion extracellular to periplasm | L-proline [extracellular space] <-> L-proline [periplasm] | several | - | - | -
PROPAT4tepp: Transport of Proline via Pat4, periplasmatic | L-proline [periplasm] <-> L-proline [cytosol] | several | - | - | -
PROt2pp: L proline transport in via proton symport, periplasmatic | H+ [periplasm] + L-proline [periplasm] -> H+ [cytosol] + L-proline [cytosol] | several | - | - | -
PTRCtex: Putrescine diffusion extracellular to periplasm | Putrescine [extracellular space] <-> Putrescine [periplasm] | several | - | - | -
PTRCabcpp: Putrescine-ABC transport, periplasmatic | ATP [cytosol] + H2O [cytosol] + Putrescine [periplasm] -> ADP [cytosol] + H+ [cytosol] + phosphate [cytosol] + Putrescine [cytosol] | several | 3.6.3.31 | - | -
PTRCt2rpp: putrescine transport in via proton symport, periplasmatic | H+ [periplasm] + Putrescine [periplasm] <-> H+ [cytosol] + Putrescine [cytosol] | several | - | - | -
SALCNtex: Salicin diffusion extracellular to periplasm | Salicin [extracellular space] <-> Salicin [periplasm] | several | - | - | -
SALCptspp: salicin transport via PEP:Pyr PTS, periplasmatic | Phosphoenolpyruvate [cytosol] + Salicin [periplasm] -> Pyruvate [cytosol] + Salicin 6-phosphate [cytosol] | several | - | - | -
SBT_Dtex: D-glucitol diffusion extracellular to periplasm | D-glucitol [extracellular space] <-> D-glucitol [periplasm] | several | - | - | -
SBTptspp: D sorbitol transport via PEPPyr PTS, periplasmatic | Phosphoenolpyruvate [cytosol] + D-glucitol [periplasm] -> Pyruvate [cytosol] + D-Sorbitol 6-phosphate [cytosol] | several | - | - | -
SER_Ltex: L-serine diffusion extracellular to periplasm | L-serine [extracellular space] <-> L-serine [periplasm] | several | - | - | -
SERt2rpp: L-serine reversible transport via proton symport, periplasmatic | H+ [periplasm] + L-serine [periplasm] <-> H+ [cytosol] + L-serine [cytosol] | several | - | - | -
SO4tex: sulfate diffusion extracellular to periplasm | sulfate [extracellular space] <-> sulfate [periplasm] | several | - | - | -
SO4t2pp: sulfate transport in via proton symport, periplasmatic | H+ [periplasm] + sulfate [periplasm] <-> H+ [cytosol] + sulfate [cytosol] | several | - | - | -
SPMDtex: Spermidine diffusion extracellular to periplasm | Spermidine [extracellular space] <-> Spermidine [periplasm] | several | - | - | -
SPMDabcpp: spermidine transport via ABC system, periplasmatic | ATP [cytosol] + H2O [cytosol] + Spermidine [periplasm] -> ADP [cytosol] + H+ [cytosol] + phosphate [cytosol] + Spermidine [cytosol] | several | 3.6.3.31 | - | -
SUCCtex: Succinate diffusion extracellular to periplasm | Succinate [extracellular space] <-> Succinate [periplasm] | several | - | - | -
SUCCt2rpp: succinate transport via proton symport, periplasmatic | H+ [periplasm] + Succinate [periplasm] <-> H+ [cytosol] + Succinate [cytosol] | several | - | - | -
SUCRtex: Sucrose diffusion extracellular to periplasm | Sucrose [extracellular space] <-> Sucrose [periplasm] | several | - | - | -
SUCptspp: sucrose transport via PEP:Pyr PTS, periplasmatic | Phosphoenolpyruvate [cytosol] + Sucrose [periplasm] -> Pyruvate [cytosol] + Sucrose 6-phosphate [cytosol] | several | - | - | -
THR_Ltex: L-threonine diffusion extracellular to periplasm | L-threonine [extracellular space] <-> L-threonine [periplasm] | several | - | - | -
THRt2rpp: L-threonine reversible transport via proton symport, periplasmatic | H+ [periplasm] + L-threonine [periplasm] <-> H+ [cytosol] + L-threonine [cytosol] | several | - | - | -
TREtex: Trehalose diffusion extracellular to periplasm | Trehalose [extracellular space] <-> Trehalose [periplasm] | several | - | - | -
TREptspp: trehalose transport via PEP:Pyr PTS, periplasmatic | Phosphoenolpyruvate [cytosol] + Trehalose [periplasm] -> Pyruvate [cytosol] + alpha,alpha-Trehalose 6-phosphate [cytosol] | several | 2.7.1.69 | - | -
TRP_Ltex: L-tryptophan diffusion extracellular to periplasm | L-tryptophan [extracellular space] <-> L-tryptophan [periplasm] | several | - | - | -
TRPt2rpp: L-tryptophan reversible transport via proton symport, periplasmatic | H+ [periplasm] + L-tryptophan [periplasm] <-> H+ [cytosol] + L-tryptophan [cytosol] | several | - | - | -
TYR_Ltex: L-tyrosine diffusion extracellular to periplasm | L-tyrosine [extracellular space] <-> L-tyrosine [periplasm] | several | - | - | -
TYRt2rpp: L-tyrosine reversible transport via proton symport, periplasmatic | H+ [periplasm] + L-tyrosine [periplasm] <-> H+ [cytosol] + L-tyrosine [cytosol] | several | - | - | -
VAL_Ltex: L-valine diffusion extracellular to periplasm | L-valine [extracellular space] <-> L-valine [periplasm] | several | - | - | -
VALt2rpp: L-valine reversible transport via proton symport, periplasmatic | H+ [periplasm] + L-valine [periplasm] <-> H+ [cytosol] + L-valine [cytosol] | several | - | - | -